Aromatic amino acid biosynthesis in Parasphaerochaeta coccoides DSM 17374

Genome GCF_000208385.1 (Spirochaetota); 12 of 23 orthologous groups present.

- AroGA, 3-deoxy-D-arabino-heptulosonate 7-phosphate (DAHP) synthase (COG2876; EC 2.5.1.54): SPICO_RS09300 (WP_013740414.1, 636 aa)
- AroG1, 3-deoxy-D-arabino-heptulosonate 7-phosphate (DAHP) synthase (COG0722; EC 2.5.1.54): SPICO_RS04525 (WP_013739497.1, 358 aa)
- AroB, 3-dehydroquinate synthetase (COG0337; EC 4.2.3.4): SPICO_RS02650 (WP_013739150.1, 355 aa)
- AroD, 3-dehydroquinate dehydratase (COG0710; EC 4.2.1.10): SPICO_RS03515 (WP_245523227.1, 500 aa)
- AroE, Shikimate 5-dehydrogenase (COG0169; EC 1.1.1.25): SPICO_RS00045 (WP_013738647.1, 314 aa), SPICO_RS00565 (WP_013738752.1, 288 aa), SPICO_RS03515 (WP_245523227.1, 500 aa)
- AroK, Shikimate kinase (COG0703; EC 2.7.1.71): SPICO_RS03495 (WP_013739305.1, 194 aa)
- AroA, 5-enolpyruvylshikimate-3-phosphate synthase (COG0128; EC 2.5.1.19): SPICO_RS07305 (WP_013740030.1, 433 aa)
- AroC, Chorismate synthase (COG0082; EC 4.2.3.5): SPICO_RS03500 (WP_013739306.1, 363 aa)
- AroH, Chorismate mutase AroH (COG4401; EC 5.4.99.5): SPICO_RS02780 (WP_013739174.1, 124 aa)
- PheA2, Prephenate dehydratase (COG0077; EC 4.2.1.51): SPICO_RS09300 (WP_013740414.1, 636 aa)
- TyrA, Prephenate dehydrogenase (COG0287; EC 1.3.1.12): SPICO_RS05205 (WP_013739628.1, 271 aa)
- TrpB, Tryptophan synthase beta chain (COG0133; EC 4.2.1.20): SPICO_RS04490 (WP_013739490.1, 414 aa)
Not found in this genome: AroG2 (COG3200), AroQ (COG0757), AroK2 (COG1685), PheA (COG1605), TrpE (COG0147), PabA (COG0512), TrpD (COG0547), TrpF (COG0135), TrpC (COG0134), TrpA (COG0159), TrpB2 (COG1350)
